A KEGG organism pathway
Organism: Pampinifervens diazotrophicum (Prokaryotes > Bacteria > Aquificota > Pampinifervens)
The steps and any description are KEGG's general ones. This genome's genes are matched to them by orthology.
Only part of this genome's gene assignments is listed here.

## Interactions and regulation (reference wiring, genes placed by orthology)
  lpxA activates KDO2-lipid A.

## Genes
  lpxA (IAE16_08985): UDP-N-acetylglucosamine acyltransferase [K00677; EC 2.3.1.129]
  IAE16_09070: N-acetylmuramoyl-L-alanine amidase [K01448; EC 3.5.1.28]
  IAE16_02375: efflux RND transporter periplasmic adaptor subunit [K03585]

This pathway is Cationic antimicrobial peptide (CAMP) resistance - Pampinifervens diazotrophicum.
KEGG pathway pdiz01503
Class: Human Diseases > Drug resistance: antimicrobial

Cationic antimicrobial peptides (CAMPs) play an important role in host defense against microbial infection and are key components of the innate immune response. These are found among all classes of life ranging from prokaryotes to humans. In addition to the natural peptides, thousands of synthetic variants have been produced. CAMPs weaken the integrity of the bacterial inner and outer membranes and subsequently kill bacterial cells. On the other hand, bacteria have developed a number of mechanisms against CAMPs. These resistance mechanisms include decreased affinity to CAMPs by substitution of anionic cell surface constituents with cationic molecules; biosynthesis and crosslinking of cell envelope components; external trapping mechanisms that bind or neutralize the CAMPs by direct secretion of proteins, or the release of CAMPs binding molecules from the host cell surface; membrane efflux pumps; and production of peptidases.
